A KEGG organism pathway
Organism: Oscillatoria nigro-viridis (Prokaryotes > Bacteria > Cyanobacteriota > Phormidium)
Genes are placed on KEGG's reference pathway by orthology. The organism may not use every step.

[Genes]
- Osc7112_2274: 5-formyltetrahydrofolate cyclo-ligase [K01934; EC 6.3.3.2]
- Osc7112_2368: 5-formyltetrahydrofolate cyclo-ligase [K01934; EC 6.3.3.2]
- Osc7112_2372: Glycine hydroxymethyltransferase [K00600; EC 2.1.2.1]
- Osc7112_0270: methionine synthase (B12-dependent) [K00548; EC 2.1.1.13]

The pathway described above: Folate transport and metabolism - Oscillatoria nigro-viridis
KEGG pathway oni04981
Class: Organismal Systems > Digestive system
